Organism: Achlya hypogyna. Proteins placed by automatic annotation (unreviewed entries).

Other members. Genes: ACHHYP_16710 (A0A1V9Y636)

Pathway: 7,8-dihydroneopterin triphosphate biosynthesis (cofactor biosynthesis) in Achlya hypogyna.
